Organism: Glycine max
Source: MapMan bin assignment (PLAZA 5.0)

Genes assigned to this bin (9):
HSP40.1 LOC100783370 LOC100788733 LOC100802055 LOC100811866 LOC100816918 LOC100818960 LOC102659715 LOC102664100

MapMan bin: Chromatin organisation > DNA methylation > RNA-directed DNA methylation (RdDM) pathway > downstream SUVH-DNAJ methylation reader complex > chaperone component DNAJ1/2
Identifier: 12.5.1.16.2
Parent bin: Chromatin organisation > DNA methylation > RNA-directed DNA methylation (RdDM) pathway > downstream SUVH-DNAJ methylation reader complex
